Polypeptide chain elongation in Bifidobacterium stellenboschense

Class: Protein biosynthesis. Proteins placed by automatic annotation (unreviewed entries).

Other members. Genes: efp (BSTEL_1341, A0A087DTG4)
